Proteasomal Pup-dependent pathway in Arcanobacterium buesumense

Class: Protein degradation. Proteins placed by automatic annotation (unreviewed entries).

Other members. Genes: HC352_04360 (A0A6H2ELA1)
